Glycerolipid metabolism - Anopheles gambiae (malaria mosquito)
KEGG pathway aga00561
Organism: Anopheles gambiae (malaria mosquito) (Eukaryotes > Animals > Insects > Diptera)
Projected from a reference pathway through KEGG orthologs, so not all of it need apply to this organism.
Class: Metabolism > Lipid metabolism

## Triacylglycerol biosynthesis (module M00089, complete in this genome)
1) sn-Glycerol 3-phosphate => 1-Acyl-sn-glycerol 3-phosphate. sn-Glycerol 3-phosphate + Acyl-CoA <=> 1-Acyl-sn-glycerol 3-phosphate + CoA (R00851, EC 2.3.1.15). Catalysed by glycerol-3-phosphate O-acyltransferase 1/2: mino (1274362); glycerol-3-phosphate O-acyltransferase 3/4: Gpat4 (1281256).
2) 1-Acyl-sn-glycerol 3-phosphate => Phosphatidate. Phosphatidate + CoA <=> 1-Acyl-sn-glycerol 3-phosphate + Acyl-CoA (R02241, EC 2.3.1.51). Catalysed by lysophosphatidate acyltransferase: Agpat1 (1281097), 133392678, 1271312, 1271319, 3291966, 4578148; lysophospholipid acyltransferase 1/2: oys (1269661); lysophosphatidic acid acyltransferase / lysophosphatidylinositol acyltransferase: 1269991.
3) Phosphatidate => 1,2-Diacyl-sn-glycerol. Phosphatidate + H2O <=> 1,2-Diacyl-sn-glycerol + Orthophosphate (R02239, EC 3.1.3.4). Catalysed by phosphatidate phosphatase LPIN: Lpin (1269590); diacylglycerol diphosphate phosphatase / phosphatidate phosphatase: 1281183.
4) 1,2-Diacyl-sn-glycerol => Triacylglycerol. Triacylglycerol + CoA <=> 1,2-Diacyl-sn-glycerol + Acyl-CoA (R02251, EC 2.3.1.20). Catalysed by diacylglycerol O-acyltransferase 1: mdy (1278117).

## Acylglycerol degradation (module M00098, complete in this genome)
1) Triacylglycerol => 1,2-Diacyl-sn-glycerol. Triacylglycerol + H2O <=> 1,2-Diacyl-sn-glycerol + Fatty acid (R02250, EC 3.1.1.3). Catalysed by pancreatic triacylglycerol lipase: 1272054, 1280953, 1269555.
2) 1,2-Diacyl-sn-glycerol => 1-Acylglycerol. 1,2-Diacyl-sn-glycerol + H2O <=> 1-Acylglycerol + Fatty acid (R02687, EC 3.1.1.3). Catalysed by pancreatic triacylglycerol lipase: 1272054, 1280953, 1269555.
3) 1-Acylglycerol => Glycerol. 1-Acylglycerol + H2O <=> Glycerol + Fatty acid (R01351, EC 3.1.1.23). Catalysed by abhydrolase domain-containing protein 16A: 1276068.

## Further reactions
- Glycerol => sn-Glycerol 3-phosphate. ATP + Glycerol <=> ADP + sn-Glycerol 3-phosphate (R00847, EC 2.7.1.30). Catalysed by glycerol kinase: 1272835, Gk2 (1281605), Gk1 (1270284).
- 1-Acylglycerol => 1-Acyl-sn-glycerol 3-phosphate. ATP + 1-Acylglycerol <=> ADP + 1-Acyl-sn-glycerol 3-phosphate (R02757, EC 2.7.1.94). Catalysed by acylglycerol kinase: Mulk (1276494).
- 1-Acylglycerol => 1,2-Diacyl-sn-glycerol. Acyl-CoA + 1-Acylglycerol <=> CoA + 1,2-Diacyl-sn-glycerol (R03755, EC 2.3.1.22). Catalysed by 2-acylglycerol O-acyltransferase 2: 1276618.
- 1,2-Diacyl-sn-glycerol => Phosphatidate. ATP + 1,2-Diacyl-sn-glycerol <=> ADP + Phosphatidate (R02240, EC 2.7.1.107). Catalysed by diacylglycerol kinase (ATP): 1274049, Dgk (1270300), Dgkepsilon (1270295), 1269334, rdgA (1271726).
- 1-Acylglycerol => 1,2-Diacyl-sn-glycerol. 2,3-Dehydroacyl-CoA + 1-Acylglycerol <=> CoA + 1,2-Diacyl-sn-glycerol (R03756, EC 2.3.1.22). Catalysed by 2-acylglycerol O-acyltransferase 2: 1276618.
- Glycerol <=> D-Glyceraldehyde. Glycerol + NAD+ <=> D-Glyceraldehyde + NADH + H+ (R01036, EC 1.1.1.21). Catalysed by aldehyde reductase: 1279674, 1269442, 1269441, 1269446, 1269450, 1270854.
- D-Glyceraldehyde <=> D-Glycerate. D-Glyceraldehyde + NAD+ + H2O <=> D-Glycerate + NADH + H+ (R01752, EC 1.2.1.3). Catalysed by aldehyde dehydrogenase (NAD+): 1274242, Aldh (1274323), 1279360; aldehyde dehydrogenase family 7 member A1: Aldh7A1 (1277397).
- Glycerol <=> D-Glyceraldehyde. Glycerol + NADP+ <=> D-Glyceraldehyde + NADPH + H+ (R01041, EC 1.1.1.2, 1.1.1.21). Catalysed by alcohol dehydrogenase (NADP+): 1272783; aldehyde reductase: 1279674, 1269442, 1269441, 1269446, 1269450, 1270854.

## Modules complete in this genome
- Acylglycerol degradation (M00098)
- Triacylglycerol biosynthesis (M00089)
